Ubiquinone and other terpenoid-quinone biosynthesis - Neisseria musculi
KEGG pathway nmus00130
Organism: Neisseria musculi (Prokaryotes > Bacteria > Betaproteobacteria > Neisseria)
Genes are placed on KEGG's reference pathway by orthology. The organism may not use every step.
Class: Metabolism > Metabolism of cofactors and vitamins

[Ubiquinone biosynthesis, prokaryotes, chorismate (+ polyprenyl-PP) => ubiquinol (module M00117, partly present)]
(1) Chorismate <=> 4-Hydroxybenzoate. 4-Hydroxybenzoate + Pyruvate <=> Chorismate (R01302, EC 4.1.3.40). Catalysed by chorismate lyase: H7A79_1546.
(2) 4-Hydroxybenzoate + all-trans-Polyprenyl diphosphate => 4-Hydroxy-3-polyprenylbenzoate. all-trans-Polyprenyl diphosphate + 4-Hydroxybenzoate <=> 4-Hydroxy-3-polyprenylbenzoate + Diphosphate (R05000, EC 2.5.1.39). Catalysed by 4-hydroxybenzoate polyprenyltransferase: ubiA (H7A79_1547).
(3) 4-Hydroxy-3-polyprenylbenzoate => 2-Polyprenylphenol. 2-Polyprenylphenol + CO2 <=> 4-Hydroxy-3-polyprenylbenzoate (R04985, EC 4.1.1.98). Catalysed by 4-hydroxy-3-polyprenylbenzoate decarboxylase: ubiD (H7A79_2413); flavin prenyltransferase: H7A79_0424.
(4) 2-Polyprenylphenol => 2-Polyprenyl-6-hydroxyphenol. 2-Polyprenylphenol + NADPH + H+ + Oxygen <=> 2-Polyprenyl-6-hydroxyphenol + NADP+ + H2O (R08768, EC 1.14.13.240). Catalysed by 2-polyprenylphenol 6-hydroxylase: H7A79_2366.
(5) 2-Polyprenyl-6-hydroxyphenol => 2-Polyprenyl-6-methoxyphenol. 2-Polyprenyl-6-hydroxyphenol + S-Adenosyl-L-methionine <=> 2-Polyprenyl-6-methoxyphenol + S-Adenosyl-L-homocysteine (R08769, EC 2.1.1.222). Catalysed by 2-polyprenyl-6-hydroxyphenyl methylase / 3-demethylubiquinone-9 3-methyltransferase: ubiG (H7A79_2441).
(6) 2-Polyprenyl-6-methoxyphenol => 2-Methoxy-6-all-trans-polyprenyl-1,4-benzoquinol. Reaction R12658. No gene is listed for this step.
(7) 2-Methoxy-6-all-trans-polyprenyl-1,4-benzoquinol => 5-Methoxy-2-methyl-3-(all-trans-polyprenyl)benzene-1,4-diol. S-Adenosyl-L-methionine + 2-Methoxy-6-all-trans-polyprenyl-1,4-benzoquinol <=> S-Adenosyl-L-homocysteine + 5-Methoxy-2-methyl-3-(all-trans-polyprenyl)benzene-1,4-diol (R09737, EC 2.1.1.201). Catalysed by demethylmenaquinone methyltransferase / 2-methoxy-6-polyprenyl-1,4-benzoquinol methylase: H7A79_0933.
(8) 5-Methoxy-2-methyl-3-(all-trans-polyprenyl)benzene-1,4-diol => 3-Demethylubiquinol. Reaction R12067. No gene is listed for this step.
(9) 3-Demethylubiquinol => Ubiquinol. S-Adenosyl-L-methionine + 3-Demethylubiquinol <=> S-Adenosyl-L-homocysteine + Ubiquinol (R12657, EC 2.1.1.64). Catalysed by 2-polyprenyl-6-hydroxyphenyl methylase / 3-demethylubiquinone-9 3-methyltransferase: ubiG.

[Further reactions]
* 1,4-Dihydroxy-2-naphthoate + all-trans-Polyprenyl diphosphate => Demethylmenaquinol. all-trans-Polyprenyl diphosphate + 1,4-Dihydroxy-2-naphthoate <=> Demethylmenaquinol + Diphosphate + CO2 (R10757, EC 2.5.1.74). Catalysed by 1,4-dihydroxy-2-naphthoate polyprenyltransferase: menA (H7A79_2581).
* Demethylmenaquinol => Menaquinol. Demethylmenaquinol + S-Adenosyl-L-methionine <=> Menaquinol + S-Adenosyl-L-homocysteine (R09736, EC 2.1.1.163). Catalysed by demethylmenaquinone methyltransferase / 2-methoxy-6-polyprenyl-1,4-benzoquinol methylase: H7A79_0933.
* Phylloquinone => Phylloquinol. Phylloquinone + NADH + H+ <=> Phylloquinol + NAD+ (R03816, EC 1.6.5.2). Catalysed by NAD(P)H dehydrogenase (quinone): wrbA (H7A79_2040).
* Menaquinone => Menaquinol. Menaquinone + H+ + NADH <=> Menaquinol + NAD+ (R02964, EC 1.6.5.2). Catalysed by NAD(P)H dehydrogenase (quinone): wrbA.
* 2-Polyprenyl-6-methoxy-1,4-benzoquinone + S-Adenosyl-L-methionine <=> 2-Polyprenyl-3-methyl-6-methoxy-1,4-benzoquinone + S-Adenosyl-L-homocysteine (R08774). Catalysed by demethylmenaquinone methyltransferase / 2-methoxy-6-polyprenyl-1,4-benzoquinol methylase: H7A79_0933.
